Glycerol degradation via glycerol kinase pathway in Asbolus verrucosus

Class: Polyol metabolism. Proteins placed by automatic annotation (unreviewed entries).

Sub-pathway: sn-glycerol 3-phosphate from glycerol
Step 1 of 1: glycerol kinase (EC 2.7.1.30). Genes: BDFB_007169 (A0A482VBA2), BDFB_001858 (A0A482VHP4)
  glycerol + ATP = sn-glycerol 3-phosphate + ADP + H(+) [RHEA:21644]

Not placed at a step:
Other members. Genes: BDFB_001019 (A0A482VY78)
